Glyoxylate and dicarboxylate metabolism - Planktothrix rubescens
KEGG pathway prun00630
Organism: Planktothrix rubescens (Prokaryotes > Bacteria > Cyanobacteriota > Planktothrix)
Genes are placed on KEGG's reference pathway by orthology. The organism may not use every step.
Class: Metabolism > Carbohydrate metabolism

Glyoxylate cycle (module M00012, partly present):
Step 1: Acetyl-CoA + Oxaloacetate <=> Citrate. Citrate + CoA <=> Acetyl-CoA + H2O + Oxaloacetate (R00351, EC 2.3.3.5). Catalysed by 2-methylcitrate synthase: gltA (PCC7821_03958).
Step 2: Citrate <=> cis-Aconitate. Citrate <=> cis-Aconitate + H2O (R01325, EC 4.2.1.3). Catalysed by aconitate hydratase 2 / 2-methylisocitrate dehydratase: acnB (PCC7821_01648).
Step 3: cis-Aconitate <=> Isocitrate. Isocitrate <=> cis-Aconitate + H2O (R01900, EC 4.2.1.3). Catalysed by aconitate hydratase 2 / 2-methylisocitrate dehydratase: acnB.
Step 4: Isocitrate => Glyoxylate. Reaction R00479. No gene is listed for this step.
Step 5: Acetyl-CoA + Glyoxylate => (S)-Malate. Reaction R00472 or R00473 then R10612. No gene is listed for this step.
Step 6: (S)-Malate <=> Oxaloacetate. (S)-Malate + NAD+ <=> Oxaloacetate + NADH + H+ (R00342, EC 1.1.1.37). Catalysed by malate dehydrogenase: mdh (PCC7821_01668).

Further reactions:
- D-Ribulose 1,5-bisphosphate => 2-Phosphoglycolate + 3-Phospho-D-glycerate. D-Ribulose 1,5-bisphosphate + Oxygen <=> 3-Phospho-D-glycerate + 2-Phosphoglycolate (R03140, EC 4.1.1.39). Catalysed by ribulose-bisphosphate carboxylase large chain: cbbL (PCC7821_03320); ribulose-bisphosphate carboxylase small chain: cbbS (PCC7821_03322).
- 2-Phosphoglycolate => Glycolate. 2-Phosphoglycolate + H2O <=> Glycolate + Orthophosphate (R01334, EC 3.1.3.18). Catalysed by phosphoglycolate phosphatase: PCC7821_01831.
- Glycolate + Oxygen <=> Glyoxylate + Hydrogen peroxide (R00475, EC 1.1.3.15). Catalysed by glycolate dehydrogenase FAD-linked subunit: glcD (PCC7821_02817); glycolate dehydrogenase FAD-binding subunit: glcD (PCC7821_01814); glycolate dehydrogenase iron-sulfur subunit: glcF (PCC7821_01813).
- Glycine => L-Serine. 5,10-Methylenetetrahydrofolate + Glycine + H2O <=> Tetrahydrofolate + L-Serine (R00945, EC 2.1.2.1). Catalysed by glycine hydroxymethyltransferase: glyA (PCC7821_04024).
- Hydroxypyruvate => D-Glycerate. D-Glycerate + NAD+ <=> Hydroxypyruvate + NADH + H+ (R01388, EC 1.1.1.81). Catalysed by glyoxylate/hydroxypyruvate reductase: ghrA (PCC7821_01672).
- Hydroxypyruvate => D-Glycerate. D-Glycerate + NADP+ <=> Hydroxypyruvate + NADPH + H+ (R01392, EC 1.1.1.79, 1.1.1.81). Catalysed by glyoxylate/hydroxypyruvate reductase: ghrA.
- D-Glycerate => 3-Phospho-D-glycerate. ATP + D-Glycerate <=> ADP + 3-Phospho-D-glycerate (R01514, EC 2.7.1.31). Catalysed by D-glycerate 3-kinase: TDA10 (PCC7821_03221).
- Glycine => Ammonia. Glycine + Tetrahydrofolate + NAD+ <=> 5,10-Methylenetetrahydrofolate + Ammonia + CO2 + NADH + H+ (R01221, EC 1.4.1.27). Catalysed by glycine cleavage system P protein (glycine dehydrogenase): gcvP (PCC7821_00036); dihydrolipoyl dehydrogenase: lpdA (PCC7821_04825); glycine cleavage system T protein (aminomethyltransferase): gcvT (PCC7821_04114); glycine cleavage system H protein: gcvH (PCC7821_02851).
- Glycolate <=> Glyoxylate. Glycolate + NADP+ <=> Glyoxylate + NADPH + H+ (R00465, EC 1.1.1.79). Catalysed by glyoxylate/hydroxypyruvate reductase: ghrA.
- Glycolate => Glyoxylate. Glycolate + Acceptor <=> Glyoxylate + Reduced acceptor (R00476, EC 1.1.99.14). Catalysed by glycolate dehydrogenase FAD-linked subunit: glcD; glycolate dehydrogenase FAD-binding subunit: glcD; glycolate dehydrogenase iron-sulfur subunit: glcF.
- L-Glutamate => L-Glutamine. ATP + L-Glutamate + Ammonia <=> ADP + Orthophosphate + L-Glutamine (R00253, EC 6.3.1.2). Catalysed by glutamine synthetase: glnA (PCC7821_04514).
- L-Glutamine + 2-Oxoglutarate => L-Glutamate. 2 L-Glutamate + 2 Oxidized ferredoxin <=> L-Glutamine + 2-Oxoglutarate + 2 Reduced ferredoxin + 2 H+ (R00021, EC 1.4.7.1). Catalysed by glutamate synthase (ferredoxin): gltB (PCC7821_02043), gltS (PCC7821_02815).
- Acetate => Acetyl-CoA. ATP + Acetate + CoA <=> AMP + Diphosphate + Acetyl-CoA (R00235, EC 6.2.1.1). Catalysed by acetyl-CoA synthetase: acsA (PCC7821_04096).
- 4-Hydroxy-2-oxoglutarate <=> Pyruvate + Glyoxylate (R00470, EC 4.1.3.42). Catalysed by 2-dehydro-3-deoxyphosphogluconate aldolase / (4S)-4-hydroxy-2-oxoglutarate aldolase: eda (PCC7821_04214).

Modules complete in this genome:
- Glycine cleavage system (M00621)
